# Biosynthesis of unsaturated fatty acids - Glycine soja (wild soybean)
KEGG pathway gsj01040
Organism: Glycine soja (wild soybean) (Eukaryotes > Plants > Eudicots > Pea family)
The steps and any description are KEGG's general ones. This genome's genes are matched to them by orthology.
Class: Metabolism > Lipid metabolism

beta-Oxidation, peroxisome, VLCFA (module M00861, partly present)
(1) (6Z,9Z,12Z,15Z,18Z,21Z)-Tetracosahexaenoyl-CoA => (2E,6Z,9Z,12Z,15Z,18Z,21Z)-Tetracosaheptaenoyl-CoA. (6Z,9Z,12Z,15Z,18Z,21Z)-Tetracosahexaenoyl-CoA + Oxygen <=> (2E,6Z,9Z,12Z,15Z,18Z,21Z)-Tetracosaheptaenoyl-CoA + Hydrogen peroxide (R07934, EC 1.3.3.6). Catalysed by acyl-CoA oxidase: 114376396, 114380189, 114383859, 114397501, 114406119, 114412191, 114413129, 114417151, 114419079, 114423539.
(2) (2E,6Z,9Z,12Z,15Z,18Z,21Z)-Tetracosaheptaenoyl-CoA => (3R,6Z,9Z,12Z,15Z,18Z,21Z)-3-Hydroxytetracosahexaenoyl-CoA. Reaction R07935. No gene is listed for this step.
(3) (3R,6Z,9Z,12Z,15Z,18Z,21Z)-3-Hydroxytetracosahexaenoyl-CoA => (6Z,9Z,12Z,15Z,18Z,21Z)-3-Oxotetracosahexaenoyl-CoA. Reaction R07936. No gene is listed for this step.
(4) (6Z,9Z,12Z,15Z,18Z,21Z)-3-Oxotetracosahexaenoyl-CoA => (4Z,7Z,10Z,13Z,16Z,19Z)-Docosahexaenoyl-CoA. (4Z,7Z,10Z,13Z,16Z,19Z)-Docosahexaenoyl-CoA + Acetyl-CoA <=> CoA + (6Z,9Z,12Z,15Z,18Z,21Z)-3-Oxotetracosahexaenoyl-CoA (R07937, EC 2.3.1.16). Catalysed by acetyl-CoA acyltransferase 1: 114372205, 114402499, 114403699, 114419394.
(5) New starting compound: (6Z,9Z,12Z,15Z,18Z)-Tetracosapentaenoyl-CoA => (2E,6Z,9Z,12Z,15Z,18Z)-Tetracosahexaenoyl-CoA. (6Z,9Z,12Z,15Z,18Z)-Tetracosapentaenoyl-CoA + Oxygen <=> (2E,6Z,9Z,12Z,15Z,18Z)-Tetracosahexaenoyl-CoA + Hydrogen peroxide (R07950, EC 1.3.3.6). Catalysed by acyl-CoA oxidase: 114376396, 114380189, 114383859, 114397501, 114406119, 114412191, 114413129, 114417151, 114419079, 114423539.
(6) (2E,6Z,9Z,12Z,15Z,18Z)-Tetracosahexaenoyl-CoA => (3R,6Z,9Z,12Z,15Z,18Z)-3-Hydroxytetracosapentaenoyl-CoA. Reaction R07951. No gene is listed for this step.
(7) (3R,6Z,9Z,12Z,15Z,18Z)-3-Hydroxytetracosapentaenoyl-CoA => (6Z,9Z,12Z,15Z,18Z)-3-Oxotetracosapentaenoyl-CoA. Reaction R07952. No gene is listed for this step.
(8) (6Z,9Z,12Z,15Z,18Z)-3-Oxotetracosapentaenoyl-CoA => (4Z,7Z,10Z,13Z,16Z)-Docosapentaenoyl-CoA. (4Z,7Z,10Z,13Z,16Z)-Docosapentaenoyl-CoA + Acetyl-CoA <=> CoA + (6Z,9Z,12Z,15Z,18Z)-3-Oxotetracosapentaenoyl-CoA (R07953, EC 2.3.1.16). Catalysed by acetyl-CoA acyltransferase 1: 114372205, 114402499, 114403699, 114419394.

Further reactions
(4Z,7Z,10Z,13Z,16Z,19Z)-Docosahexaenoyl-CoA => (4Z,7Z,10Z,13Z,16Z,19Z)-Docosahexaenoic acid. (4Z,7Z,10Z,13Z,16Z,19Z)-Docosahexaenoyl-CoA + H2O <=> CoA + (4Z,7Z,10Z,13Z,16Z,19Z)-Docosahexaenoic acid (R08180, EC 3.1.2.2). Catalysed by acyl-coenzyme A thioesterase 1/2/4: 114394513, 114394514, 114405748, 114418442, 114425229.
Palmitoyl-CoA => Hexadecanoic acid. Palmitoyl-CoA + H2O <=> CoA + Hexadecanoic acid (R01274, EC 3.1.2.2). Catalysed by acyl-coenzyme A thioesterase 1/2/4: 114394513, 114394514, 114405748, 114418442, 114425229.
Octadecanoyl-[acyl-carrier protein] => Oleoyl-[acyl-carrier protein]. Octadecanoyl-[acyl-carrier protein] + 2 Reduced ferredoxin + Oxygen + 2 H+ <=> Oleoyl-[acyl-carrier protein] + 2 Oxidized ferredoxin + 2 H2O (R03370, EC 1.14.19.2). Catalysed by acyl-[acyl-carrier protein] desaturase: 114381512, 114385314, 114389239, 114419634.
3-Oxostearoyl-CoA + NADPH + H+ => NADP+ + 3-Hydroxyoctadecanoyl-CoA. 3-Oxostearoyl-CoA + NADPH + H+ <=> 3-Hydroxyoctadecanoyl-CoA + NADP+ (R07759, EC 1.1.1.330). Catalysed by 17beta-estradiol 17-dehydrogenase / very-long-chain 3-oxoacyl-CoA reductase: 114382720, 114396332, 114396510, 114424596.
3-Hydroxyoctadecanoyl-CoA => (2E)-Octadecenoyl-CoA. 3-Hydroxyoctadecanoyl-CoA <=> (2E)-Octadecenoyl-CoA + H2O (R07760, EC 4.2.1.134). Catalysed by very-long-chain (3R)-3-hydroxyacyl-CoA dehydratase: 114370453, 114376730, 114394875, 114423087.
NADPH + H+ + (2E)-Octadecenoyl-CoA => Stearoyl-CoA. (2E)-Octadecenoyl-CoA + NADPH + H+ <=> Stearoyl-CoA + NADP+ (R07761, EC 1.3.1.93). Catalysed by very-long-chain enoyl-CoA reductase: 114385421, 114400569.
Oleoyl-CoA => (9Z)-Octadecenoic acid. Oleoyl-CoA + H2O <=> CoA + (9Z)-Octadecenoic acid (R08176, EC 3.1.2.2). Catalysed by acyl-coenzyme A thioesterase 1/2/4: 114394513, 114394514, 114405748, 114418442, 114425229.
Links Oleoyl-CoA and Linoleoyl-CoA. Oleoyl-CoA + 2 Ferrocytochrome b5 + Oxygen + 2 H+ <=> Linoleoyl-CoA + 2 Ferricytochrome b5 + 2 H2O (R11043, EC 1.14.19.6). Catalysed by omega-6 fatty acid desaturase / acyl-lipid omega-6 desaturase (Delta-12 desaturase): 114367074, 114370405, 114400352, 114401640, 114406779.
gamma-Linolenoyl-CoA => (6Z,9Z,12Z)-Octadecatrienoic acid. gamma-Linolenoyl-CoA + H2O <=> CoA + (6Z,9Z,12Z)-Octadecatrienoic acid (R08181, EC 3.1.2.2). Catalysed by acyl-coenzyme A thioesterase 1/2/4: 114394513, 114394514, 114405748, 114418442, 114425229.
Linoleoyl-CoA => Linoleate. Linoleoyl-CoA + H2O <=> CoA + Linoleate (R08177, EC 3.1.2.2). Catalysed by acyl-coenzyme A thioesterase 1/2/4: 114394513, 114394514, 114405748, 114418442, 114425229.
(9Z,12Z,15Z)-Octadecatrienoyl-CoA => (9Z,12Z,15Z)-Octadecatrienoic acid. (9Z,12Z,15Z)-Octadecatrienoyl-CoA + H2O <=> CoA + (9Z,12Z,15Z)-Octadecatrienoic acid (R08178, EC 3.1.2.2). Catalysed by acyl-coenzyme A thioesterase 1/2/4: 114394513, 114394514, 114405748, 114418442, 114425229.
Stearoyl-CoA => Octadecanoic acid. Stearoyl-CoA + H2O <=> CoA + Octadecanoic acid (R08174, EC 3.1.2.2). Catalysed by acyl-coenzyme A thioesterase 1/2/4: 114394513, 114394514, 114405748, 114418442, 114425229.
Eicosanoyl-CoA => Icosanoic acid. Eicosanoyl-CoA + H2O <=> CoA + Icosanoic acid (R08175, EC 3.1.2.2). Catalysed by acyl-coenzyme A thioesterase 1/2/4: 114394513, 114394514, 114405748, 114418442, 114425229.
(5Z,8Z,11Z,14Z,17Z)-Icosapentaenoyl-CoA => (5Z,8Z,11Z,14Z,17Z)-Icosapentaenoic acid. (5Z,8Z,11Z,14Z,17Z)-Icosapentaenoyl-CoA + H2O <=> CoA + (5Z,8Z,11Z,14Z,17Z)-Icosapentaenoic acid (R08179, EC 3.1.2.2). Catalysed by acyl-coenzyme A thioesterase 1/2/4: 114394513, 114394514, 114405748, 114418442, 114425229.
8,11,14-Eicosatrienoyl-CoA => Dihomo-gamma-linolenate. 8,11,14-Eicosatrienoyl-CoA + H2O <=> CoA + Dihomo-gamma-linolenate (R08182, EC 3.1.2.2). Catalysed by acyl-coenzyme A thioesterase 1/2/4: 114394513, 114394514, 114405748, 114418442, 114425229.
Arachidonyl-CoA => Arachidonate. Arachidonyl-CoA + H2O <=> CoA + Arachidonate (R08183, EC 3.1.2.2). Catalysed by acyl-coenzyme A thioesterase 1/2/4: 114394513, 114394514, 114405748, 114418442, 114425229.

Modules complete in this genome
Fatty acid elongation in endoplasmic reticulum (M00415)
